Protein modification > phosphorylation > protein kinase (VPS15)
Cucumis sativus L., MapMan bin assignment (PLAZA 5.0)

Identifier: 18.4.18
Parent bin: Protein modification > phosphorylation

Genes assigned to this bin (1):
- CsaV3_1G039890
